L-methionine biosynthesis via de novo pathway in Polaribacter gangjinensis

Class: Amino-acid biosynthesis. Proteins placed by automatic annotation (unreviewed entries).

Sub-pathway: L-homocysteine from O-succinyl-L-homoserine
Step 1 of 1. Genes: metZ (BTO13_07520, A0A2S7WBZ6)
  O-succinyl-L-homoserine + hydrogen sulfide = L-homocysteine + succinate [RHEA:27826]

Sub-pathway: L-homoserine from L-aspartate
Step 1 of 3: aspartate kinase (EC 2.7.2.4). Genes: BTO13_10455 (A0A2S7WDD3)
  L-aspartate + ATP = 4-phospho-L-aspartate + ADP [RHEA:23776]
Step 1 of 3: aspartate kinase (EC 2.7.2.4); homoserine dehydrogenase (EC 1.1.1.3). Genes: BTO13_07515 (A0A2S7WCH6), BTO13_10545 (A0A2S7WDE1)
  L-aspartate + ATP = 4-phospho-L-aspartate + ADP [RHEA:23776]
  L-homoserine + NAD(+) = L-aspartate 4-semialdehyde + NADH + H(+) [RHEA:15757]
  L-homoserine + NADP(+) = L-aspartate 4-semialdehyde + NADPH + H(+) [RHEA:15761]
Step 2 of 3: aspartate-semialdehyde dehydrogenase (EC 1.2.1.11). Genes: asd (BTO13_08530, A0A2S7WCH5)
  L-aspartate 4-semialdehyde + phosphate + NADP(+) = 4-phospho-L-aspartate + NADPH + H(+) [RHEA:24284]

Sub-pathway: L-methionine from L-homocysteine (MetH route)
Step 1 of 1: methionine synthase (EC 2.1.1.13). Genes: BTO13_07595 (A0A2S7WBW5)
  (6S)-5-methyl-5,6,7,8-tetrahydrofolate + L-homocysteine = (6S)-5,6,7,8-tetrahydrofolate + L-methionine [RHEA:11172]
